Organism: Compostibacillus humi. Proteins placed by automatic annotation (unreviewed entries).

Member: thymidylate synthase (EC 2.1.1.45). Genes: thyA (GCM10010978_17670, A0A8J2TLD2)
  dUMP + (6R)-5,10-methylene-5,6,7,8-tetrahydrofolate = 7,8-dihydrofolate + dTMP [RHEA:12104]

Pathway: dTTP biosynthesis (pyrimidine metabolism) in Compostibacillus humi.
